A KEGG organism pathway
Organism: Thermococcus chitonophagus (Prokaryotes > Archaea > Methanobacteriota > Thermococcus)
Derived from the reference map by orthology, which does not show that the pathway is active here.

[Reactions]
* 3-Oxohexanoyl-CoA <=> Butanoyl-CoA + Acetyl-CoA. Acetyl-CoA + Butanoyl-CoA <=> CoA + 3-Oxohexanoyl-CoA (R01177, EC 2.3.1.9). Catalysed by acetyl-CoA C-acetyltransferase: CHITON_0663.
* Acetoacetyl-CoA <=> Acetyl-CoA. 2 Acetyl-CoA <=> CoA + Acetoacetyl-CoA (R00238, EC 2.3.1.9). Catalysed by acetyl-CoA C-acetyltransferase: CHITON_0663.

Name of this pathway: Fatty acid degradation - Thermococcus chitonophagus
KEGG pathway tch00071
Class: Metabolism > Lipid metabolism
